A KEGG organism pathway
Organism: Rickettsia africae (Prokaryotes > Bacteria > Alphaproteobacteria > Rickettsia)
The steps and any description are KEGG's general ones. This genome's genes are matched to them by orthology.

[Reaction sequence 1]
1. Pyruvate + Thiamin diphosphate => 2-(alpha-Hydroxyethyl)thiamine diphosphate. Pyruvate + Thiamin diphosphate <=> 2-(alpha-Hydroxyethyl)thiamine diphosphate + CO2 (R00014, EC 1.2.4.1). Catalysed by pyruvate dehydrogenase E1 component subunit alpha: pdhA (RAF_ORF0323); pyruvate dehydrogenase E1 component subunit beta: pdhB (RAF_ORF0324).
2. 2-(alpha-Hydroxyethyl)thiamine diphosphate + Enzyme N6-(lipoyl)lysine <=> [Dihydrolipoyllysine-residue acetyltransferase] S-acetyldihydrolipoyllysine + Thiamin diphosphate (R03270, EC 1.2.4.1). Catalysed by pyruvate dehydrogenase E1 component subunit alpha: pdhA; pyruvate dehydrogenase E1 component subunit beta: pdhB.
3. [Dihydrolipoyllysine-residue acetyltransferase] S-acetyldihydrolipoyllysine => Acetyl-CoA + Enzyme N6-(dihydrolipoyl)lysine. Acetyl-CoA + Enzyme N6-(dihydrolipoyl)lysine <=> CoA + [Dihydrolipoyllysine-residue acetyltransferase] S-acetyldihydrolipoyllysine (R02569, EC 2.3.1.12). Catalysed by pyruvate dehydrogenase E2 component (dihydrolipoyllysine-residue acetyltransferase): pdhC (RAF_ORF0639).
* Alternative to steps 1-3: Pyruvate => Acetyl-CoA. Pyruvate + CoA + NAD+ <=> Acetyl-CoA + CO2 + NADH + H+ (R00209, EC 1.2.1.104). Catalysed by pyruvate dehydrogenase E1 component subunit alpha: pdhA; pyruvate dehydrogenase E1 component subunit beta: pdhB; dihydrolipoyl dehydrogenase: lpdA2 (RAF_ORF0708), lpdA1 (RAF_ORF1130); pyruvate dehydrogenase E2 component (dihydrolipoyllysine-residue acetyltransferase): pdhC.
4. Enzyme N6-(dihydrolipoyl)lysine <=> Enzyme N6-(lipoyl)lysine. Enzyme N6-(dihydrolipoyl)lysine + NAD+ <=> Enzyme N6-(lipoyl)lysine + NADH + H+ (R07618, EC 1.8.1.4). Catalysed by dihydrolipoyl dehydrogenase: lpdA2, lpdA1.

[Reaction sequence 2]
1. Octanoyl-[acp] => [Lipoyl-carrier protein E2]-N6-octanoyl-L-lysine. Octanoyl-[acp] + Lipoyl-carrier protein E2 <=> [Lipoyl-carrier protein E2]-N6-octanoyl-L-lysine + Acyl-carrier protein (R12427, EC 2.3.1.181). Catalysed by lipoyl(octanoyl) transferase: lipB (RAF_ORF1243).
2. [Lipoyl-carrier protein E2]-N6-octanoyl-L-lysine => Enzyme N6-(dihydrolipoyl)lysine. [Lipoyl-carrier protein E2]-N6-octanoyl-L-lysine + [Fe-S] cluster scaffold protein carrying a [4Fe-4S]2+ cluster + 2 S-Adenosyl-L-methionine + 2 Reduced [2Fe-2S] ferredoxin + 8 H+ <=> Enzyme N6-(dihydrolipoyl)lysine + [Fe-S] cluster scaffold protein + 2 Hydrogen sulfide + 4 Fe2+ + 2 L-Methionine + 2 5'-Deoxyadenosine + 2 Oxidized [2Fe-2S] ferredoxin (R12423, EC 2.8.1.8). Catalysed by lipoyl synthase: lipA (RAF_ORF1043).
3. From the substrate of step 1: Octanoyl-[acp] => [Glycine cleavage system H]-N6-octanoyl-L-lysine. Octanoyl-[acp] + Glycine cleavage system H <=> [Glycine cleavage system H]-N6-octanoyl-L-lysine + Acyl-carrier protein (R12428, EC 2.3.1.181). Catalysed by lipoyl(octanoyl) transferase: lipB.
4. [Glycine cleavage system H]-N6-octanoyl-L-lysine => Dihydrolipoylprotein. [Glycine cleavage system H]-N6-octanoyl-L-lysine + [Fe-S] cluster scaffold protein carrying a [4Fe-4S]2+ cluster + 2 S-Adenosyl-L-methionine + 2 Reduced [2Fe-2S] ferredoxin + 8 H+ <=> Dihydrolipoylprotein + [Fe-S] cluster scaffold protein + 2 Hydrogen sulfide + 4 Fe2+ + 2 L-Methionine + 2 5'-Deoxyadenosine + 2 Oxidized [2Fe-2S] ferredoxin (R12424, EC 2.8.1.8). Catalysed by lipoyl synthase: lipA.

[Further reactions]
* Dihydrolipoylprotein <=> Lipoylprotein. Dihydrolipoylprotein + NAD+ <=> Lipoylprotein + NADH + H+ (R03815, EC 1.8.1.4). Catalysed by dihydrolipoyl dehydrogenase: lpdA2, lpdA1.
* 2-Oxoglutarate + Thiamin diphosphate => 3-Carboxy-1-hydroxypropyl-ThPP. 2-Oxoglutarate + Thiamin diphosphate <=> 3-Carboxy-1-hydroxypropyl-ThPP + CO2 (R00621, EC 1.2.4.2). Catalysed by 2-oxoglutarate dehydrogenase E1 component: sucA (RAF_ORF0219).
* 3-Carboxy-1-hydroxypropyl-ThPP + Enzyme N6-(lipoyl)lysine <=> [Dihydrolipoyllysine-residue succinyltransferase] S-succinyldihydrolipoyllysine + Thiamin diphosphate (R03316, EC 1.2.4.2). Catalysed by 2-oxoglutarate dehydrogenase E1 component: sucA.
* [Dihydrolipoyllysine-residue succinyltransferase] S-glutaryldihydrolipoyllysine => Enzyme N6-(dihydrolipoyl)lysine + Glutaryl-CoA. Glutaryl-CoA + Enzyme N6-(dihydrolipoyl)lysine <=> CoA + [Dihydrolipoyllysine-residue succinyltransferase] S-glutaryldihydrolipoyllysine (R02571, EC 2.3.1.61). Catalysed by 2-oxoglutarate dehydrogenase E2 component (dihydrolipoamide succinyltransferase): sucB (RAF_ORF0218).
* [Dihydrolipoyllysine-residue succinyltransferase] S-succinyldihydrolipoyllysine => Succinyl-CoA + Enzyme N6-(dihydrolipoyl)lysine. Succinyl-CoA + Enzyme N6-(dihydrolipoyl)lysine <=> CoA + [Dihydrolipoyllysine-residue succinyltransferase] S-succinyldihydrolipoyllysine (R02570, EC 2.3.1.61). Catalysed by 2-oxoglutarate dehydrogenase E2 component (dihydrolipoamide succinyltransferase): sucB.

The pathway described above: Lipoic acid metabolism - Rickettsia africae
KEGG pathway raf00785
Class: Metabolism > Metabolism of cofactors and vitamins

[Modules complete in this genome]
* Pyruvate oxidation, pyruvate => acetyl-CoA (M00307)
* Lipoic acid biosynthesis, plants and bacteria, octanoyl-ACP => dihydrolipoyl-E2/H (M00881)
